# Thhalv10011606m.g targets

Organism: Eutrema salsugineum
Source: PlantRegMap
Method: promoter motif matches that lie in conserved elements or pass the FunTFBS conservation filter

Targets with a functional binding site (FunTFBS) (396):
Thhalv10006889m.g Thhalv10027503m.g Thhalv10025588m.g Thhalv10023083m.g Thhalv10021877m.g Thhalv10008467m.g Thhalv10008447m.g Thhalv10022201m.g Thhalv10012768m.g Thhalv10022183m.g Thhalv10010367m.g Thhalv10017484m.g Thhalv10000730m.g Thhalv10008323m.g Thhalv10016143m.g Thhalv10020597m.g Thhalv10019201m.g Thhalv10013490m.g Thhalv10008226m.g Thhalv10004230m.g Thhalv10013851m.g Thhalv10017991m.g Thhalv10007707m.g Thhalv10015655m.g Thhalv10021931m.g
Thhalv10002612m.g Thhalv10004333m.g Thhalv10011509m.g Thhalv10017763m.g Thhalv10016172m.g Thhalv10012416m.g Thhalv10012942m.g Thhalv10015202m.g Thhalv10005777m.g Thhalv10018541m.g Thhalv10016447m.g Thhalv10006327m.g Thhalv10012194m.g Thhalv10004934m.g Thhalv10008490m.g Thhalv10013283m.g Thhalv10008957m.g Thhalv10000928m.g Thhalv10007372m.g Thhalv10021682m.g Thhalv10003808m.g Thhalv10019906m.g Thhalv10000064m.g Thhalv10007193m.g Thhalv10018527m.g
Thhalv10010893m.g Thhalv10021215m.g Thhalv10002083m.g Thhalv10011551m.g Thhalv10020316m.g Thhalv10020676m.g Thhalv10007278m.g Thhalv10025774m.g Thhalv10001488m.g Thhalv10007826m.g Thhalv10021516m.g Thhalv10010015m.g Thhalv10011639m.g Thhalv10010460m.g Thhalv10014432m.g Thhalv10020562m.g Thhalv10018467m.g Thhalv10020276m.g Thhalv10020102m.g Thhalv10024182m.g Thhalv10013393m.g Thhalv10001008m.g Thhalv10021097m.g Thhalv10018493m.g Thhalv10018034m.g
Thhalv10011531m.g Thhalv10021312m.g Thhalv10010477m.g Thhalv10025775m.g Thhalv10002440m.g Thhalv10005853m.g Thhalv10006211m.g Thhalv10026439m.g Thhalv10001849m.g Thhalv10009520m.g Thhalv10006095m.g Thhalv10011362m.g Thhalv10013842m.g Thhalv10005125m.g Thhalv10022627m.g Thhalv10017059m.g Thhalv10023521m.g Thhalv10013887m.g Thhalv10018182m.g Thhalv10025562m.g Thhalv10012517m.g Thhalv10004918m.g Thhalv10015483m.g Thhalv10003958m.g Thhalv10018096m.g
Thhalv10008835m.g Thhalv10017546m.g Thhalv10015417m.g Thhalv10008707m.g Thhalv10012449m.g Thhalv10001087m.g Thhalv10010227m.g Thhalv10029072m.g Thhalv10004503m.g Thhalv10012552m.g Thhalv10002451m.g Thhalv10003687m.g Thhalv10002434m.g Thhalv10010391m.g Thhalv10024189m.g Thhalv10018005m.g Thhalv10021419m.g Thhalv10004738m.g Thhalv10027488m.g Thhalv10015110m.g Thhalv10013761m.g Thhalv10022370m.g Thhalv10022018m.g Thhalv10000260m.g Thhalv10020033m.g
Thhalv10007089m.g Thhalv10022464m.g Thhalv10007217m.g Thhalv10018458m.g Thhalv10007923m.g Thhalv10005052m.g Thhalv10017993m.g Thhalv10020405m.g Thhalv10014152m.g Thhalv10011787m.g Thhalv10010283m.g Thhalv10026811m.g Thhalv10021274m.g Thhalv10020260m.g Thhalv10016908m.g Thhalv10008288m.g Thhalv10016049m.g Thhalv10011061m.g Thhalv10020636m.g Thhalv10013114m.g Thhalv10001410m.g Thhalv10014501m.g Thhalv10018635m.g Thhalv10004491m.g Thhalv10012715m.g
Thhalv10008134m.g Thhalv10004707m.g Thhalv10020092m.g Thhalv10008108m.g Thhalv10013569m.g Thhalv10007960m.g Thhalv10008576m.g Thhalv10026394m.g Thhalv10002374m.g Thhalv10019154m.g Thhalv10029025m.g Thhalv10000754m.g Thhalv10013015m.g Thhalv10004636m.g Thhalv10013112m.g Thhalv10017243m.g Thhalv10009132m.g Thhalv10018817m.g Thhalv10000838m.g Thhalv10013481m.g Thhalv10027504m.g Thhalv10019786m.g Thhalv10004981m.g Thhalv10001281m.g Thhalv10009290m.g
Thhalv10023493m.g Thhalv10001319m.g Thhalv10014876m.g Thhalv10010839m.g Thhalv10025358m.g Thhalv10008540m.g Thhalv10007546m.g Thhalv10003218m.g Thhalv10000969m.g Thhalv10029212m.g Thhalv10004095m.g Thhalv10024413m.g Thhalv10012609m.g Thhalv10010446m.g Thhalv10003700m.g Thhalv10024434m.g Thhalv10014188m.g Thhalv10016888m.g Thhalv10018021m.g Thhalv10017233m.g Thhalv10022999m.g Thhalv10019631m.g Thhalv10020241m.g Thhalv10021291m.g Thhalv10003780m.g
Thhalv10023619m.g Thhalv10011166m.g Thhalv10027425m.g Thhalv10021563m.g Thhalv10008417m.g Thhalv10010268m.g Thhalv10006007m.g Thhalv10017650m.g Thhalv10028974m.g Thhalv10003866m.g Thhalv10022435m.g Thhalv10020338m.g Thhalv10020980m.g Thhalv10025845m.g Thhalv10011534m.g Thhalv10014150m.g Thhalv10016407m.g Thhalv10010228m.g Thhalv10015465m.g Thhalv10005960m.g Thhalv10002577m.g Thhalv10018757m.g Thhalv10020962m.g Thhalv10026036m.g Thhalv10013959m.g
Thhalv10024768m.g Thhalv10008791m.g Thhalv10002135m.g Thhalv10006638m.g Thhalv10010225m.g Thhalv10021323m.g Thhalv10019088m.g Thhalv10021414m.g Thhalv10028301m.g Thhalv10005896m.g Thhalv10006190m.g Thhalv10011789m.g Thhalv10020220m.g Thhalv10026462m.g Thhalv10012547m.g Thhalv10006660m.g Thhalv10014914m.g Thhalv10017559m.g Thhalv10000167m.g Thhalv10024402m.g Thhalv10028766m.g Thhalv10010196m.g Thhalv10019025m.g Thhalv10020090m.g Thhalv10008779m.g
Thhalv10006765m.g Thhalv10012677m.g Thhalv10007982m.g Thhalv10029065m.g Thhalv10021039m.g Thhalv10011301m.g Thhalv10028522m.g Thhalv10014310m.g Thhalv10016494m.g Thhalv10010784m.g Thhalv10002514m.g Thhalv10014379m.g Thhalv10007952m.g Thhalv10023272m.g Thhalv10002843m.g Thhalv10011143m.g Thhalv10018705m.g Thhalv10010065m.g Thhalv10009835m.g Thhalv10026100m.g Thhalv10015791m.g Thhalv10018229m.g Thhalv10013045m.g Thhalv10007608m.g Thhalv10000227m.g
Thhalv10014928m.g Thhalv10021887m.g Thhalv10024799m.g Thhalv10017882m.g Thhalv10020803m.g Thhalv10017916m.g Thhalv10012451m.g Thhalv10020224m.g Thhalv10019411m.g Thhalv10026095m.g Thhalv10004401m.g Thhalv10023081m.g Thhalv10012866m.g Thhalv10012480m.g Thhalv10027828m.g Thhalv10011709m.g Thhalv10024567m.g Thhalv10000748m.g Thhalv10011439m.g Thhalv10007076m.g Thhalv10021072m.g Thhalv10010715m.g Thhalv10011086m.g Thhalv10020077m.g Thhalv10004429m.g
Thhalv10013606m.g Thhalv10026260m.g Thhalv10003864m.g Thhalv10024938m.g Thhalv10004528m.g Thhalv10021751m.g Thhalv10018253m.g Thhalv10027832m.g Thhalv10021648m.g Thhalv10006504m.g Thhalv10002685m.g Thhalv10018756m.g Thhalv10024715m.g Thhalv10012428m.g Thhalv10027261m.g Thhalv10005042m.g Thhalv10000956m.g Thhalv10002018m.g Thhalv10010349m.g Thhalv10011850m.g Thhalv10006712m.g Thhalv10003046m.g Thhalv10014439m.g Thhalv10018561m.g Thhalv10008542m.g
Thhalv10006994m.g Thhalv10005309m.g Thhalv10016804m.g Thhalv10022166m.g Thhalv10001912m.g Thhalv10019987m.g Thhalv10020532m.g Thhalv10005610m.g Thhalv10017562m.g Thhalv10004765m.g Thhalv10000828m.g Thhalv10000120m.g Thhalv10006350m.g Thhalv10005464m.g Thhalv10003627m.g Thhalv10021197m.g Thhalv10004851m.g Thhalv10018745m.g Thhalv10011512m.g Thhalv10006798m.g Thhalv10001641m.g Thhalv10013798m.g Thhalv10002930m.g Thhalv10024634m.g Thhalv10006384m.g
Thhalv10019824m.g Thhalv10014581m.g Thhalv10011901m.g Thhalv10027016m.g Thhalv10028148m.g Thhalv10002675m.g Thhalv10013321m.g Thhalv10009237m.g Thhalv10008150m.g Thhalv10013334m.g Thhalv10016795m.g Thhalv10009325m.g Thhalv10017695m.g Thhalv10010548m.g Thhalv10004546m.g Thhalv10004200m.g Thhalv10011335m.g Thhalv10028185m.g Thhalv10005467m.g Thhalv10020200m.g Thhalv10007614m.g Thhalv10008898m.g Thhalv10023617m.g Thhalv10003629m.g Thhalv10004509m.g
Thhalv10020137m.g Thhalv10016159m.g Thhalv10006947m.g Thhalv10019862m.g Thhalv10017735m.g Thhalv10008923m.g Thhalv10002010m.g Thhalv10020112m.g Thhalv10016892m.g Thhalv10025966m.g Thhalv10022572m.g Thhalv10022092m.g Thhalv10018711m.g Thhalv10018722m.g Thhalv10001936m.g Thhalv10011305m.g Thhalv10008837m.g Thhalv10025276m.g Thhalv10004340m.g Thhalv10013537m.g Thhalv10021801m.g

Targets with a motif in a conserved element (1130):
Thhalv10009918m.g, Thhalv10024845m.g, Thhalv10023768m.g, Thhalv10012894m.g, Thhalv10014227m.g, Thhalv10003553m.g, Thhalv10006098m.g, Thhalv10007025m.g, Thhalv10007389m.g, Thhalv10006685m.g, Thhalv10010194m.g, Thhalv10005027m.g, Thhalv10009327m.g, Thhalv10015733m.g, Thhalv10021296m.g, Thhalv10025816m.g, Thhalv10014080m.g, Thhalv10013617m.g, Thhalv10004591m.g, Thhalv10024585m.g, Thhalv10018269m.g, Thhalv10006160m.g, Thhalv10009626m.g, Thhalv10017095m.g, Thhalv10020556m.g,
Thhalv10006694m.g, Thhalv10028897m.g, Thhalv10027262m.g, Thhalv10009096m.g, Thhalv10015458m.g, Thhalv10024004m.g, Thhalv10000923m.g, Thhalv10000637m.g, Thhalv10009707m.g, Thhalv10005184m.g, Thhalv10012809m.g, Thhalv10018523m.g, Thhalv10012251m.g, Thhalv10013440m.g, Thhalv10007589m.g, Thhalv10015909m.g, Thhalv10016081m.g, Thhalv10021184m.g, Thhalv10017872m.g, Thhalv10007442m.g, Thhalv10028356m.g, Thhalv10000464m.g, Thhalv10004249m.g, Thhalv10004944m.g, Thhalv10026152m.g,
Thhalv10005797m.g, Thhalv10024270m.g, Thhalv10022038m.g, Thhalv10003749m.g, Thhalv10020073m.g, Thhalv10000407m.g, Thhalv10000084m.g, Thhalv10024425m.g, Thhalv10008194m.g, Thhalv10007475m.g, Thhalv10023930m.g, Thhalv10001415m.g, Thhalv10013050m.g, Thhalv10014398m.g, Thhalv10004727m.g, Thhalv10024394m.g, Thhalv10028412m.g, Thhalv10002682m.g, Thhalv10020086m.g, Thhalv10018029m.g, Thhalv10023975m.g, Thhalv10026051m.g, Thhalv10019904m.g, Thhalv10023456m.g, Thhalv10028144m.g,
Thhalv10010781m.g, Thhalv10019977m.g, Thhalv10020851m.g, Thhalv10010175m.g, Thhalv10004811m.g, Thhalv10014752m.g, Thhalv10025157m.g, Thhalv10020955m.g, Thhalv10018491m.g, Thhalv10005356m.g, Thhalv10009723m.g, Thhalv10010160m.g, Thhalv10013967m.g, Thhalv10002683m.g, Thhalv10008051m.g, Thhalv10007576m.g, Thhalv10008683m.g, Thhalv10019274m.g, Thhalv10009117m.g, Thhalv10025017m.g, Thhalv10006151m.g, Thhalv10004130m.g, Thhalv10001774m.g, Thhalv10022191m.g, Thhalv10020126m.g,
Thhalv10025612m.g, Thhalv10001559m.g, Thhalv10020682m.g, Thhalv10003485m.g, Thhalv10025826m.g, Thhalv10024455m.g, Thhalv10020390m.g, Thhalv10007925m.g, Thhalv10016252m.g, Thhalv10003657m.g, Thhalv10010981m.g, Thhalv10012953m.g, Thhalv10001804m.g, Thhalv10014355m.g, Thhalv10009477m.g, Thhalv10006729m.g, Thhalv10021777m.g, Thhalv10017016m.g, Thhalv10016271m.g, Thhalv10021898m.g, Thhalv10020815m.g, Thhalv10011000m.g, Thhalv10017525m.g, Thhalv10021377m.g, Thhalv10005992m.g,
Thhalv10010298m.g, Thhalv10028743m.g, Thhalv10006473m.g, Thhalv10010908m.g, Thhalv10025694m.g, Thhalv10008520m.g, Thhalv10013659m.g, Thhalv10001773m.g, Thhalv10007494m.g, Thhalv10007847m.g, Thhalv10023764m.g, Thhalv10013124m.g, Thhalv10026434m.g, Thhalv10004120m.g, Thhalv10005259m.g, Thhalv10007288m.g, Thhalv10025802m.g, Thhalv10024374m.g, Thhalv10012678m.g, Thhalv10018569m.g, Thhalv10026097m.g, Thhalv10018270m.g, Thhalv10020764m.g, Thhalv10009585m.g, Thhalv10022565m.g,
Thhalv10000943m.g, Thhalv10001971m.g, Thhalv10001456m.g, Thhalv10009880m.g, Thhalv10019986m.g, Thhalv10002311m.g, Thhalv10025330m.g, Thhalv10021018m.g, Thhalv10004604m.g, Thhalv10005495m.g, Thhalv10019106m.g, Thhalv10017822m.g, Thhalv10002328m.g, Thhalv10007298m.g, Thhalv10026646m.g, Thhalv10003711m.g, Thhalv10000297m.g, Thhalv10027899m.g, Thhalv10015550m.g, Thhalv10009195m.g, Thhalv10014833m.g, Thhalv10022709m.g, Thhalv10019748m.g, Thhalv10025032m.g, Thhalv10024228m.g,
Thhalv10004757m.g, Thhalv10007127m.g, Thhalv10006963m.g, Thhalv10017245m.g, Thhalv10022581m.g, Thhalv10021734m.g, Thhalv10016100m.g, Thhalv10006009m.g, Thhalv10008942m.g, Thhalv10004273m.g, Thhalv10014552m.g, Thhalv10005191m.g, Thhalv10004358m.g, Thhalv10010782m.g, Thhalv10011215m.g, Thhalv10028842m.g, Thhalv10021264m.g, Thhalv10001643m.g, Thhalv10000556m.g, Thhalv10026280m.g, Thhalv10006006m.g, Thhalv10024002m.g, Thhalv10007294m.g, Thhalv10012777m.g, Thhalv10028840m.g,
Thhalv10027236m.g, Thhalv10008988m.g, Thhalv10019127m.g, Thhalv10018802m.g, Thhalv10021487m.g, Thhalv10017783m.g, Thhalv10008598m.g, Thhalv10001208m.g, Thhalv10016348m.g, Thhalv10011065m.g, Thhalv10001009m.g, Thhalv10023872m.g, Thhalv10028731m.g, Thhalv10020689m.g, Thhalv10028095m.g, Thhalv10026162m.g, Thhalv10018994m.g, Thhalv10006946m.g, Thhalv10010811m.g, Thhalv10018004m.g, Thhalv10007108m.g, Thhalv10018393m.g, Thhalv10003863m.g, Thhalv10014808m.g, Thhalv10011277m.g,
Thhalv10001359m.g, Thhalv10004844m.g, Thhalv10007287m.g, Thhalv10024256m.g, Thhalv10018193m.g, Thhalv10029109m.g, Thhalv10006083m.g, Thhalv10007345m.g, Thhalv10027189m.g, Thhalv10027879m.g, Thhalv10019155m.g, Thhalv10025541m.g, Thhalv10014094m.g, Thhalv10005054m.g, Thhalv10009321m.g, Thhalv10009525m.g, Thhalv10014318m.g, Thhalv10017217m.g, Thhalv10011171m.g, Thhalv10024269m.g, Thhalv10000865m.g, Thhalv10017869m.g, Thhalv10001749m.g, Thhalv10005794m.g, Thhalv10015189m.g,
Thhalv10014763m.g, Thhalv10018098m.g, Thhalv10023225m.g, Thhalv10022167m.g, Thhalv10024555m.g, Thhalv10010010m.g, Thhalv10006199m.g, Thhalv10009379m.g, Thhalv10018309m.g, Thhalv10005016m.g, Thhalv10014198m.g, Thhalv10020653m.g, Thhalv10013990m.g, Thhalv10007219m.g, Thhalv10024215m.g, Thhalv10016366m.g, Thhalv10016686m.g, Thhalv10015395m.g, Thhalv10010115m.g, Thhalv10013155m.g, Thhalv10021157m.g, Thhalv10025035m.g, Thhalv10022413m.g, Thhalv10017874m.g, Thhalv10011229m.g,
Thhalv10007383m.g, Thhalv10018484m.g, Thhalv10004971m.g, Thhalv10023125m.g, Thhalv10002944m.g, Thhalv10003852m.g, Thhalv10014829m.g, Thhalv10006737m.g, Thhalv10004956m.g, Thhalv10029467m.g, Thhalv10008930m.g, Thhalv10023594m.g, Thhalv10018189m.g, Thhalv10024154m.g, Thhalv10000050m.g, Thhalv10020690m.g, Thhalv10005368m.g, Thhalv10025364m.g, Thhalv10018312m.g, Thhalv10002016m.g, Thhalv10016264m.g, Thhalv10001544m.g, Thhalv10013545m.g, Thhalv10021218m.g, Thhalv10013754m.g,
Thhalv10027143m.g, Thhalv10003965m.g, Thhalv10013493m.g, Thhalv10009863m.g, Thhalv10018104m.g, Thhalv10023612m.g, Thhalv10002931m.g, Thhalv10027621m.g, Thhalv10011152m.g, Thhalv10016654m.g, Thhalv10000180m.g, Thhalv10016228m.g, Thhalv10020633m.g, Thhalv10008926m.g, Thhalv10006410m.g, Thhalv10019068m.g, Thhalv10014692m.g, Thhalv10004427m.g, Thhalv10024185m.g, Thhalv10012503m.g, Thhalv10024627m.g, Thhalv10009443m.g, Thhalv10017508m.g, Thhalv10020371m.g, Thhalv10022940m.g,
Thhalv10005821m.g, Thhalv10005369m.g, Thhalv10015626m.g, Thhalv10014006m.g, Thhalv10000275m.g, Thhalv10026070m.g, Thhalv10009970m.g, Thhalv10028976m.g, Thhalv10004631m.g, Thhalv10014612m.g, Thhalv10008650m.g, Thhalv10015931m.g, Thhalv10020683m.g, Thhalv10017503m.g, Thhalv10021026m.g, Thhalv10014813m.g, Thhalv10015380m.g, Thhalv10026942m.g, Thhalv10019950m.g, Thhalv10000280m.g, Thhalv10020885m.g, Thhalv10027235m.g, Thhalv10010514m.g, Thhalv10024787m.g, Thhalv10004486m.g,
Thhalv10007831m.g, Thhalv10012137m.g, Thhalv10028262m.g, Thhalv10003807m.g, Thhalv10007709m.g, Thhalv10012201m.g, Thhalv10001495m.g, Thhalv10014736m.g, Thhalv10009408m.g, Thhalv10019427m.g, Thhalv10005828m.g, Thhalv10011161m.g, Thhalv10009604m.g, Thhalv10018522m.g, Thhalv10006645m.g, Thhalv10015261m.g, Thhalv10016626m.g, Thhalv10002541m.g, Thhalv10021741m.g, Thhalv10023967m.g, Thhalv10004854m.g, Thhalv10022439m.g, Thhalv10004305m.g, Thhalv10026093m.g, Thhalv10019131m.g,
Thhalv10010779m.g, Thhalv10026627m.g, Thhalv10023744m.g, Thhalv10011292m.g, Thhalv10016398m.g, Thhalv10018376m.g, Thhalv10024385m.g, Thhalv10009100m.g, Thhalv10025993m.g, Thhalv10022362m.g, Thhalv10010498m.g, Thhalv10008904m.g, Thhalv10022742m.g, Thhalv10007812m.g, Thhalv10024482m.g, Thhalv10009441m.g, Thhalv10016346m.g, Thhalv10020471m.g, Thhalv10026538m.g, Thhalv10012905m.g, Thhalv10020668m.g, Thhalv10008513m.g, Thhalv10010245m.g, Thhalv10012720m.g, Thhalv10016347m.g,
Thhalv10022379m.g, Thhalv10012711m.g, Thhalv10005718m.g, Thhalv10028349m.g, Thhalv10009824m.g, Thhalv10029082m.g, Thhalv10009825m.g, Thhalv10026969m.g, Thhalv10017135m.g, Thhalv10013571m.g, Thhalv10015965m.g, Thhalv10020013m.g, Thhalv10000030m.g, Thhalv10004793m.g, Thhalv10025946m.g, Thhalv10020559m.g, Thhalv10002595m.g, Thhalv10017014m.g, Thhalv10016090m.g, Thhalv10008395m.g, Thhalv10015784m.g, Thhalv10028584m.g, Thhalv10024937m.g, Thhalv10014828m.g, Thhalv10013965m.g,
Thhalv10014948m.g, Thhalv10008043m.g, Thhalv10000365m.g, Thhalv10012545m.g, Thhalv10008166m.g, Thhalv10010849m.g, Thhalv10024580m.g, Thhalv10014528m.g, Thhalv10004930m.g, Thhalv10020620m.g, Thhalv10012803m.g, Thhalv10003618m.g, Thhalv10017727m.g, Thhalv10001302m.g, Thhalv10014875m.g, Thhalv10016501m.g, Thhalv10012522m.g, Thhalv10017191m.g, Thhalv10011891m.g, Thhalv10011316m.g, Thhalv10000221m.g, Thhalv10003654m.g, Thhalv10014640m.g, Thhalv10009421m.g, Thhalv10003728m.g,
Thhalv10000314m.g, Thhalv10000578m.g, Thhalv10022645m.g, Thhalv10006188m.g, Thhalv10009713m.g, Thhalv10016134m.g, Thhalv10017557m.g, Thhalv10024471m.g, Thhalv10021482m.g, Thhalv10020685m.g, Thhalv10002904m.g, Thhalv10025266m.g, Thhalv10019957m.g, Thhalv10017606m.g, Thhalv10023525m.g, Thhalv10025120m.g, Thhalv10006730m.g, Thhalv10019277m.g, Thhalv10017667m.g, Thhalv10006048m.g, Thhalv10021658m.g, Thhalv10025657m.g, Thhalv10021768m.g, Thhalv10009027m.g, Thhalv10027320m.g,
Thhalv10002026m.g, Thhalv10028768m.g, Thhalv10004489m.g, Thhalv10009966m.g, Thhalv10018125m.g, Thhalv10013295m.g, Thhalv10008868m.g, Thhalv10019881m.g, Thhalv10025456m.g, Thhalv10019976m.g, Thhalv10027589m.g, Thhalv10006361m.g, Thhalv10007930m.g, Thhalv10000391m.g, Thhalv10015067m.g, Thhalv10010305m.g, Thhalv10007356m.g, Thhalv10019066m.g, Thhalv10020485m.g, Thhalv10001040m.g, Thhalv10017530m.g, Thhalv10005726m.g, Thhalv10013195m.g, Thhalv10001634m.g, Thhalv10024808m.g,
Thhalv10020692m.g, Thhalv10014978m.g, Thhalv10003869m.g, Thhalv10007381m.g, Thhalv10001303m.g, Thhalv10005239m.g, Thhalv10008625m.g, Thhalv10003796m.g, Thhalv10002492m.g, Thhalv10012516m.g, Thhalv10009078m.g, Thhalv10026170m.g, Thhalv10000981m.g, Thhalv10026328m.g, Thhalv10002490m.g, Thhalv10006502m.g, Thhalv10005963m.g, Thhalv10017336m.g, Thhalv10004791m.g, Thhalv10025027m.g, Thhalv10009644m.g, Thhalv10021515m.g, Thhalv10021053m.g, Thhalv10003628m.g, Thhalv10014049m.g,
Thhalv10014987m.g, Thhalv10013971m.g, Thhalv10007183m.g, Thhalv10016057m.g, Thhalv10009143m.g, Thhalv10001106m.g, Thhalv10013638m.g, Thhalv10022562m.g, Thhalv10006642m.g, Thhalv10026968m.g, Thhalv10005407m.g, Thhalv10015674m.g, Thhalv10009402m.g, Thhalv10003129m.g, Thhalv10010026m.g, Thhalv10022204m.g, Thhalv10003294m.g, Thhalv10016896m.g, Thhalv10008448m.g, Thhalv10015488m.g, Thhalv10017070m.g, Thhalv10025350m.g, Thhalv10014122m.g, Thhalv10019587m.g, Thhalv10012463m.g,
Thhalv10019829m.g, Thhalv10004197m.g, Thhalv10018319m.g, Thhalv10022749m.g, Thhalv10017006m.g, Thhalv10019455m.g, Thhalv10007273m.g, Thhalv10028183m.g, Thhalv10013981m.g, Thhalv10016489m.g, Thhalv10004293m.g, Thhalv10014626m.g, Thhalv10006375m.g, Thhalv10024146m.g, Thhalv10024841m.g, Thhalv10008738m.g, Thhalv10025092m.g, Thhalv10014941m.g, Thhalv10024746m.g, Thhalv10025344m.g, Thhalv10014107m.g, Thhalv10001498m.g, Thhalv10009828m.g, Thhalv10017983m.g, Thhalv10021446m.g,
Thhalv10023539m.g, Thhalv10002403m.g, Thhalv10025911m.g, Thhalv10021506m.g, Thhalv10015861m.g, Thhalv10002573m.g, Thhalv10005325m.g, Thhalv10005114m.g, Thhalv10028025m.g, Thhalv10019211m.g, Thhalv10028284m.g, Thhalv10015237m.g, Thhalv10026563m.g, Thhalv10003259m.g, Thhalv10028638m.g, Thhalv10003765m.g, Thhalv10028589m.g, Thhalv10027572m.g, Thhalv10016446m.g, Thhalv10016961m.g, Thhalv10007716m.g, Thhalv10009436m.g, Thhalv10020860m.g, Thhalv10011415m.g, Thhalv10004205m.g,
Thhalv10013088m.g, Thhalv10001269m.g, Thhalv10018375m.g, Thhalv10014677m.g, Thhalv10027193m.g, Thhalv10017477m.g, Thhalv10029450m.g, Thhalv10027020m.g, Thhalv10009985m.g, Thhalv10009331m.g, Thhalv10009017m.g, Thhalv10001791m.g, Thhalv10007160m.g, Thhalv10001421m.g, Thhalv10028542m.g, Thhalv10006692m.g, Thhalv10011170m.g, Thhalv10007232m.g, Thhalv10019026m.g, Thhalv10024609m.g, Thhalv10021246m.g, Thhalv10004830m.g, Thhalv10015370m.g, Thhalv10001809m.g, Thhalv10028905m.g,
Thhalv10011393m.g, Thhalv10001733m.g, Thhalv10003793m.g, Thhalv10024246m.g, Thhalv10025887m.g, Thhalv10013872m.g, Thhalv10022575m.g, Thhalv10005831m.g, Thhalv10016427m.g, Thhalv10004336m.g, Thhalv10004138m.g, Thhalv10022776m.g, Thhalv10015055m.g, Thhalv10016480m.g, Thhalv10002376m.g, Thhalv10021375m.g, Thhalv10000270m.g, Thhalv10005715m.g, Thhalv10006216m.g, Thhalv10018358m.g, Thhalv10018990m.g, Thhalv10020243m.g, Thhalv10002555m.g, Thhalv10024744m.g, Thhalv10010923m.g,
Thhalv10026250m.g, Thhalv10010420m.g, Thhalv10025764m.g, Thhalv10026891m.g, Thhalv10022652m.g, Thhalv10006440m.g, Thhalv10012308m.g, Thhalv10016043m.g, Thhalv10005217m.g, Thhalv10023338m.g, Thhalv10010031m.g, Thhalv10016845m.g, Thhalv10026317m.g, Thhalv10005256m.g, Thhalv10026197m.g, Thhalv10020894m.g, Thhalv10009696m.g, Thhalv10006736m.g, Thhalv10026238m.g, Thhalv10004874m.g, Thhalv10007575m.g, Thhalv10008859m.g, Thhalv10006570m.g, Thhalv10007149m.g, Thhalv10008133m.g,
Thhalv10016596m.g, Thhalv10020293m.g, Thhalv10000326m.g, Thhalv10012686m.g, Thhalv10005471m.g, Thhalv10010381m.g, Thhalv10016015m.g, Thhalv10015850m.g, Thhalv10024475m.g, Thhalv10026581m.g, Thhalv10010448m.g, Thhalv10026630m.g, Thhalv10012834m.g, Thhalv10008404m.g, Thhalv10008888m.g, Thhalv10024261m.g, Thhalv10011294m.g, Thhalv10008970m.g, Thhalv10010108m.g, Thhalv10016719m.g, Thhalv10018615m.g, Thhalv10015325m.g, Thhalv10024251m.g, Thhalv10026375m.g, Thhalv10012753m.g,
Thhalv10021715m.g, Thhalv10016747m.g, Thhalv10014980m.g, Thhalv10011303m.g, Thhalv10025910m.g, Thhalv10022589m.g, Thhalv10010119m.g, Thhalv10018581m.g, Thhalv10008121m.g, Thhalv10023389m.g, Thhalv10002719m.g, Thhalv10006969m.g, Thhalv10025747m.g, Thhalv10008192m.g, Thhalv10002594m.g, Thhalv10013735m.g, Thhalv10003527m.g, Thhalv10010357m.g, Thhalv10004137m.g, Thhalv10029081m.g, Thhalv10020766m.g, Thhalv10009015m.g, Thhalv10003967m.g, Thhalv10028718m.g, Thhalv10027281m.g,
Thhalv10026643m.g, Thhalv10024235m.g, Thhalv10005448m.g, Thhalv10005192m.g, Thhalv10008608m.g, Thhalv10009838m.g, Thhalv10001714m.g, Thhalv10014596m.g, Thhalv10029452m.g, Thhalv10028294m.g, Thhalv10010411m.g, Thhalv10004693m.g, Thhalv10023633m.g, Thhalv10012329m.g, Thhalv10006579m.g, Thhalv10003943m.g, Thhalv10007311m.g, Thhalv10016847m.g, Thhalv10006348m.g, Thhalv10009998m.g, Thhalv10027858m.g, Thhalv10012492m.g, Thhalv10019581m.g, Thhalv10021327m.g, Thhalv10007063m.g,
Thhalv10011650m.g, Thhalv10005335m.g, Thhalv10008642m.g, Thhalv10002121m.g, Thhalv10002108m.g, Thhalv10019314m.g, Thhalv10016684m.g, Thhalv10006192m.g, Thhalv10023869m.g, Thhalv10009621m.g, Thhalv10005492m.g, Thhalv10011023m.g, Thhalv10023098m.g, Thhalv10009776m.g, Thhalv10028686m.g, Thhalv10002672m.g, Thhalv10009295m.g, Thhalv10016362m.g, Thhalv10005868m.g, Thhalv10017687m.g, Thhalv10000318m.g, Thhalv10008846m.g, Thhalv10004006m.g, Thhalv10008437m.g, Thhalv10014874m.g,
Thhalv10012891m.g, Thhalv10023646m.g, Thhalv10003595m.g, Thhalv10026587m.g, Thhalv10003355m.g, Thhalv10017499m.g, Thhalv10007876m.g, Thhalv10004663m.g, Thhalv10024628m.g, Thhalv10001294m.g, Thhalv10017865m.g, Thhalv10025286m.g, Thhalv10018219m.g, Thhalv10000739m.g, Thhalv10028573m.g, Thhalv10014979m.g, Thhalv10013921m.g, Thhalv10005900m.g, Thhalv10009671m.g, Thhalv10026760m.g, Thhalv10025116m.g, Thhalv10003181m.g, Thhalv10018241m.g, Thhalv10026272m.g, Thhalv10004678m.g,
Thhalv10025374m.g, Thhalv10014362m.g, Thhalv10027389m.g, Thhalv10007573m.g, Thhalv10020541m.g, Thhalv10009418m.g, Thhalv10008558m.g, Thhalv10004522m.g, Thhalv10027596m.g, Thhalv10010243m.g, Thhalv10029407m.g, Thhalv10016859m.g, Thhalv10013457m.g, Thhalv10018937m.g, Thhalv10020602m.g, Thhalv10003396m.g, Thhalv10014547m.g, Thhalv10023739m.g, Thhalv10017290m.g, Thhalv10024708m.g, Thhalv10004703m.g, Thhalv10018303m.g, Thhalv10022353m.g, Thhalv10020062m.g, Thhalv10024489m.g,
Thhalv10006088m.g, Thhalv10003154m.g, Thhalv10027216m.g, Thhalv10026187m.g, Thhalv10001743m.g, Thhalv10027483m.g, Thhalv10018429m.g, Thhalv10014438m.g, Thhalv10007328m.g, Thhalv10021373m.g, Thhalv10020101m.g, Thhalv10007646m.g, Thhalv10007083m.g, Thhalv10008232m.g, Thhalv10016863m.g, Thhalv10007188m.g, Thhalv10009816m.g, Thhalv10020707m.g, Thhalv10005022m.g, Thhalv10021641m.g, Thhalv10021279m.g, Thhalv10015802m.g, Thhalv10019988m.g, Thhalv10021076m.g, Thhalv10009118m.g,
Thhalv10012474m.g, Thhalv10019197m.g, Thhalv10010103m.g, Thhalv10000949m.g, Thhalv10012368m.g, Thhalv10010185m.g, Thhalv10005825m.g, Thhalv10012717m.g, Thhalv10009553m.g, Thhalv10021012m.g, Thhalv10004723m.g, Thhalv10004730m.g, Thhalv10004788m.g, Thhalv10028781m.g, Thhalv10014278m.g, Thhalv10016484m.g, Thhalv10004852m.g, Thhalv10007540m.g, Thhalv10010375m.g, Thhalv10029063m.g, Thhalv10009847m.g, Thhalv10021004m.g, Thhalv10015229m.g, Thhalv10008429m.g, Thhalv10002382m.g,
Thhalv10023220m.g, Thhalv10006529m.g, Thhalv10016125m.g, Thhalv10016966m.g, Thhalv10021380m.g, Thhalv10024340m.g, Thhalv10024153m.g, Thhalv10029403m.g, Thhalv10005667m.g, Thhalv10000725m.g, Thhalv10000560m.g, Thhalv10009266m.g, Thhalv10005800m.g, Thhalv10026833m.g, Thhalv10009178m.g, Thhalv10029030m.g, Thhalv10010081m.g, Thhalv10020100m.g, Thhalv10015868m.g, Thhalv10025164m.g, Thhalv10026034m.g, Thhalv10012783m.g, Thhalv10026911m.g, Thhalv10014944m.g, Thhalv10023990m.g,
Thhalv10009934m.g, Thhalv10020072m.g, Thhalv10013206m.g, Thhalv10009452m.g, Thhalv10007358m.g, Thhalv10017177m.g, Thhalv10015815m.g, Thhalv10015396m.g, Thhalv10014837m.g, Thhalv10017472m.g, Thhalv10005376m.g, Thhalv10017990m.g, Thhalv10011188m.g, Thhalv10007060m.g, Thhalv10003995m.g, Thhalv10022795m.g, Thhalv10027697m.g, Thhalv10006080m.g, Thhalv10023899m.g, Thhalv10021156m.g, Thhalv10019297m.g, Thhalv10014193m.g, Thhalv10001807m.g, Thhalv10021263m.g, Thhalv10014195m.g,
Thhalv10001937m.g, Thhalv10017068m.g, Thhalv10013710m.g, Thhalv10010389m.g, Thhalv10012636m.g, Thhalv10001527m.g, Thhalv10016555m.g, Thhalv10006115m.g, Thhalv10006183m.g, Thhalv10017703m.g, Thhalv10024429m.g, Thhalv10012699m.g, Thhalv10008579m.g, Thhalv10022661m.g, Thhalv10006051m.g, Thhalv10014755m.g, Thhalv10000795m.g, Thhalv10028744m.g, Thhalv10027613m.g, Thhalv10024337m.g, Thhalv10023504m.g, Thhalv10021697m.g, Thhalv10024874m.g, Thhalv10011306m.g, Thhalv10003841m.g,
Thhalv10014221m.g, Thhalv10021159m.g, Thhalv10022040m.g, Thhalv10016146m.g, Thhalv10028537m.g, Thhalv10021750m.g, Thhalv10028843m.g, Thhalv10001455m.g, Thhalv10021612m.g, Thhalv10019788m.g, Thhalv10014124m.g, Thhalv10008907m.g, Thhalv10024777m.g, Thhalv10019863m.g, Thhalv10011054m.g, Thhalv10004147m.g, Thhalv10016179m.g, Thhalv10027396m.g, Thhalv10028221m.g, Thhalv10021174m.g, Thhalv10008053m.g, Thhalv10010256m.g, Thhalv10014592m.g, Thhalv10016442m.g, Thhalv10002706m.g,
Thhalv10022443m.g, Thhalv10013685m.g, Thhalv10025847m.g, Thhalv10026677m.g, Thhalv10024900m.g, Thhalv10016322m.g, Thhalv10003706m.g, Thhalv10013622m.g, Thhalv10024426m.g, Thhalv10021298m.g, Thhalv10002839m.g, Thhalv10014537m.g, Thhalv10012649m.g, Thhalv10014999m.g, Thhalv10004003m.g, Thhalv10025322m.g, Thhalv10027659m.g, Thhalv10000058m.g, Thhalv10013671m.g, Thhalv10001372m.g, Thhalv10009285m.g, Thhalv10012600m.g, Thhalv10014120m.g, Thhalv10003016m.g, Thhalv10024637m.g,
Thhalv10027059m.g, Thhalv10009439m.g, Thhalv10017924m.g, Thhalv10001534m.g, Thhalv10016173m.g, Thhalv10027047m.g, Thhalv10014088m.g, Thhalv10008690m.g, Thhalv10023507m.g, Thhalv10013361m.g, Thhalv10007329m.g, Thhalv10020720m.g, Thhalv10008472m.g, Thhalv10008278m.g, Thhalv10027549m.g, Thhalv10014489m.g, Thhalv10026090m.g, Thhalv10022328m.g, Thhalv10010423m.g, Thhalv10014005m.g, Thhalv10013799m.g, Thhalv10022058m.g, Thhalv10016101m.g, Thhalv10025610m.g, Thhalv10018989m.g,
Thhalv10021228m.g, Thhalv10009785m.g, Thhalv10002727m.g, Thhalv10023605m.g, Thhalv10004404m.g, Thhalv10016379m.g, Thhalv10009681m.g, Thhalv10006482m.g, Thhalv10013102m.g, Thhalv10005280m.g, Thhalv10028782m.g, Thhalv10013538m.g, Thhalv10014512m.g, Thhalv10021250m.g, Thhalv10014228m.g, Thhalv10012615m.g, Thhalv10001611m.g, Thhalv10001283m.g, Thhalv10013850m.g, Thhalv10013605m.g, Thhalv10014781m.g, Thhalv10008298m.g, Thhalv10005613m.g, Thhalv10024175m.g, Thhalv10026791m.g,
Thhalv10020337m.g, Thhalv10020983m.g, Thhalv10019557m.g, Thhalv10010582m.g, Thhalv10018267m.g, Thhalv10018443m.g, Thhalv10023397m.g, Thhalv10023929m.g, Thhalv10008660m.g, Thhalv10018969m.g, Thhalv10012457m.g, Thhalv10001175m.g, Thhalv10014797m.g, Thhalv10022109m.g, Thhalv10010747m.g, Thhalv10006150m.g, Thhalv10022585m.g, Thhalv10012642m.g, Thhalv10019519m.g, Thhalv10022547m.g, Thhalv10006667m.g, Thhalv10018146m.g, Thhalv10005426m.g, Thhalv10010201m.g, Thhalv10002616m.g,
Thhalv10004582m.g, Thhalv10003506m.g, Thhalv10004256m.g, Thhalv10018073m.g, Thhalv10029490m.g, Thhalv10011690m.g, Thhalv10018483m.g, Thhalv10003853m.g, Thhalv10025271m.g, Thhalv10021632m.g, Thhalv10016538m.g, Thhalv10015577m.g, Thhalv10013039m.g, Thhalv10007517m.g, Thhalv10010337m.g, Thhalv10004988m.g, Thhalv10009682m.g, Thhalv10029427m.g, Thhalv10009033m.g, Thhalv10013996m.g, Thhalv10008878m.g, Thhalv10007360m.g, Thhalv10028857m.g, Thhalv10010426m.g, Thhalv10023405m.g,
Thhalv10016137m.g, Thhalv10026461m.g, Thhalv10021434m.g, Thhalv10015320m.g, Thhalv10013477m.g, Thhalv10004213m.g, Thhalv10028044m.g, Thhalv10007725m.g, Thhalv10021622m.g, Thhalv10028864m.g, Thhalv10028869m.g, Thhalv10020222m.g, Thhalv10019806m.g, Thhalv10023777m.g, Thhalv10004831m.g, Thhalv10004409m.g, Thhalv10006597m.g, Thhalv10003518m.g, Thhalv10008991m.g, Thhalv10020789m.g, Thhalv10015871m.g, Thhalv10021966m.g, Thhalv10003310m.g, Thhalv10018913m.g, Thhalv10002446m.g,
Thhalv10014636m.g, Thhalv10019633m.g, Thhalv10013700m.g, Thhalv10013866m.g, Thhalv10016776m.g
